Organism: Prunus avium
Source: SweetcherryCyc enzyme list, placed on PMN pathways by enzyme name (computationally predicted pathway/genome database)

Reaction steps:
1. castasterone + 3'-phosphoadenylyl-sulfate => a castasterone-sulfate + adenosine 3',5'-bisphosphate (EC 2.8.2)
   no enzyme is linked to this step in the database
2. brassinolide + 3'-phosphoadenylyl-sulfate => a brassinolide sulfate + adenosine 3',5'-bisphosphate (EC 2.8.2)
   no enzyme is linked to this step in the database
3. brassinolide + UDP-α-D-glucose => brassinolide-23-O-glucoside + UDP + H+ (EC 2.4.1)
   no enzyme is linked to this step in the database
4. castasterone + UDP-α-D-glucose => castasterone-23-O-glucoside + UDP + H+ (EC 2.4.1)
   no enzyme is linked to this step in the database
5. brassinolide + dioxygen + a reduced two electron carrier => 26-hydroxybrassinolide + H2O + an oxidized electron carrier
   enzyme: brassinolide C-26 hydroxylase, encoded by PAV_SC0000704.1_G300.1.MK, PAV_SC0001191.1_G060.1.BR, PAV_SC0001191.1_G080.1.MK, PAV_SC0001191.1_G090.1.MK, PAV_SC0001191.1_G100.1.BR, PAV_SC0001191.1_G110.1.MK, PAV_SC0001191.1_G120.1.MK, PAV_SC0001191.1_G150.1.BR, PAV_SC0001191.1_G200.1.BR, PAV_SC0001191.1_G210.1.MK, PAV_SC0001243.1_G150.1.BR, PAV_SC0001405.1_G1110.1.MK, PAV_SC0000322.1_G180.1.BR, PAV_SC0002375.1_G190.1.MK, PAV_SC0000588.1_G100.1.MK
6. castasterone + dioxygen + a reduced two electron carrier => 26-hydroxycastasterone + H2O + an oxidized electron carrier (EC 1.14.14)
   enzyme: castasterone C-26 hydroxylase, encoded by PAV_SC0000704.1_G300.1.MK, PAV_SC0001191.1_G060.1.BR, PAV_SC0001191.1_G080.1.MK, PAV_SC0001191.1_G090.1.MK, PAV_SC0001191.1_G100.1.BR, PAV_SC0001191.1_G110.1.MK, PAV_SC0001191.1_G120.1.MK, PAV_SC0001191.1_G150.1.BR, PAV_SC0001191.1_G200.1.BR, PAV_SC0001191.1_G210.1.MK, PAV_SC0001243.1_G150.1.BR, PAV_SC0001405.1_G1110.1.MK, PAV_SC0000322.1_G180.1.BR, PAV_SC0002375.1_G190.1.MK, PAV_SC0000588.1_G100.1.MK

Genes (15): PAV_SC0000704.1_G300.1.MK, PAV_SC0001191.1_G060.1.BR, PAV_SC0001191.1_G080.1.MK, PAV_SC0001191.1_G090.1.MK, PAV_SC0001191.1_G100.1.BR, PAV_SC0001191.1_G110.1.MK, PAV_SC0001191.1_G120.1.MK, PAV_SC0001191.1_G150.1.BR, PAV_SC0001191.1_G200.1.BR, PAV_SC0001191.1_G210.1.MK, PAV_SC0001243.1_G150.1.BR, PAV_SC0001405.1_G1110.1.MK, PAV_SC0000322.1_G180.1.BR, PAV_SC0002375.1_G190.1.MK, PAV_SC0000588.1_G100.1.MK

The pathway described above is: brassinosteroids inactivation

Identifier: PWY-6546
Pathway class: Metabolite Inactivation; Metabolic Clusters; Plant Hormone Degradation
Linked pathways: brassinolide -> brassinosteroid biosynthesis II -> brassinosteroid biosynthesis I; castasterone -> brassinosteroid biosynthesis II -> brassinosteroid biosynthesis I
Evidence in the reference record: experimental
References: PMID 14605216, 16214889

Summary (from the reference record of this pathway):
Brassinosteroids (BR) are growth-promoting plant hormones. Brassinolide is the most active BR, whereas 26-hydroxybrassinolide is an inactive hormone [PMID 14605216]. Two CYP450s have been identified in Arabidopsis to inactivate BR, however via different biochemical mechanisms. CYP734A1 (previously called CYP72B1) was shown, biochemically and genetically, to be a C-26 hydroxylase that inactivates BR by converting brassinolide and castasteron to 26-hydroxybrassinolide and 26-hydroxycastasterone, respectively [PMID 14605216]. CYP72C1 is a homolog of CYP734A1. Although metabolite analysis of CYP72C1 over-expression mutant indicated that brassinolide, castasterone, 6-deoxocastasterone, 3-dehydro-6-deoxoteasterone, 6-deoxotyphasterol and typhasterol are all potential substrates of CYP72C1, no corresponding C-26 hydroxylation products was found [PMID 15773851]. The mode of action for CYP72C1 is unclear. In addition to 26-hydroxylation, BR may be inactivated by 23-O-glucosulation. Over-expression of the Arabidopsis UDP-glucosyltransferase UGT73C5 in Arabidopsis plants led to BR-deficient phenotypes. Feeding the UGT73C5-overexpressing plants with castasterone (CS) and brassinolide (BL) caused a two orders of magnitude increase of 23-O-glucosides of CS and BL. The results suggested a role of glucosylation by UGT73C5 in BR homeostasis [PMID 16214889]. A brassinosteroid sulfotransferase activity was also found in Arabidopsis which indicating another possible route of BR-inactivation [PMID 17039368].
